Pathway: Mycolic acid biosynthesis - Staphylococcus muscae
KEGG pathway smus00074
Organism: Staphylococcus muscae (Prokaryotes > Bacteria > Bacilli > Staphylococcus)
Genes are placed on KEGG's reference pathway by orthology. The organism may not use every step.
Only part of this genome's gene assignments is listed here.
Class: Metabolism > Lipid metabolism

[Reactions]
* Malonyl-CoA + Acyl-carrier protein => Malonyl-[acyl-carrier protein]. Malonyl-CoA + Acyl-carrier protein <=> CoA + Malonyl-[acyl-carrier protein] (R01626, EC 2.3.1.39). Catalysed by [acyl-carrier-protein] S-malonyltransferase: fabD (C7J88_00985).
* Apo-[acyl-carrier protein] => Acyl-carrier protein. CoA + Apo-[acyl-carrier protein] <=> Adenosine 3',5'-bisphosphate + Acyl-carrier protein (R01625, EC 2.7.8.7). Catalysed by holo-[acyl-carrier protein] synthase: C7J88_04645.
